# WALNUT_00007410 targets

Organism: Juglans regia
Source: PlantRegMap
Method: promoter scan with the factor's binding motif, no further support

Genes with the motif in their promoter (596):
WALNUT_00000024, WALNUT_00000069, WALNUT_00000083, WALNUT_00000088, WALNUT_00000102, WALNUT_00000267, WALNUT_00000303, WALNUT_00000306, WALNUT_00000319, WALNUT_00000383, WALNUT_00000444, WALNUT_00000453, WALNUT_00000492, WALNUT_00000659, WALNUT_00000691, WALNUT_00000737, WALNUT_00000739, WALNUT_00000751, WALNUT_00000774, WALNUT_00000845, WALNUT_00000849, WALNUT_00000863, WALNUT_00000908, WALNUT_00000944, WALNUT_00000950,
WALNUT_00000952, WALNUT_00000953, WALNUT_00000954, WALNUT_00001012, WALNUT_00001031, WALNUT_00001041, WALNUT_00001070, WALNUT_00001085, WALNUT_00001138, WALNUT_00001233, WALNUT_00001273, WALNUT_00001441, WALNUT_00001478, WALNUT_00001534, WALNUT_00001548, WALNUT_00001576, WALNUT_00001589, WALNUT_00001614, WALNUT_00001713, WALNUT_00001724, WALNUT_00001746, WALNUT_00001805, WALNUT_00001831, WALNUT_00001957, WALNUT_00001976,
WALNUT_00001988, WALNUT_00002028, WALNUT_00002163, WALNUT_00002168, WALNUT_00002177, WALNUT_00002218, WALNUT_00002238, WALNUT_00002279, WALNUT_00002284, WALNUT_00002286, WALNUT_00002361, WALNUT_00002416, WALNUT_00002464, WALNUT_00002514, WALNUT_00002837, WALNUT_00002897, WALNUT_00002903, WALNUT_00002925, WALNUT_00002976, WALNUT_00003185, WALNUT_00003284, WALNUT_00003356, WALNUT_00003442, WALNUT_00003639, WALNUT_00003730,
WALNUT_00003738, WALNUT_00003865, WALNUT_00003909, WALNUT_00003968, WALNUT_00003992, WALNUT_00003993, WALNUT_00004070, WALNUT_00004084, WALNUT_00004145, WALNUT_00004192, WALNUT_00004320, WALNUT_00004560, WALNUT_00004602, WALNUT_00004607, WALNUT_00004636, WALNUT_00004648, WALNUT_00004665, WALNUT_00004668, WALNUT_00004671, WALNUT_00004695, WALNUT_00004764, WALNUT_00005037, WALNUT_00005127, WALNUT_00005145, WALNUT_00005298,
WALNUT_00005439, WALNUT_00005522, WALNUT_00005538, WALNUT_00005647, WALNUT_00005773, WALNUT_00006011, WALNUT_00006296, WALNUT_00006305, WALNUT_00006322, WALNUT_00006360, WALNUT_00006452, WALNUT_00006624, WALNUT_00006749, WALNUT_00006822, WALNUT_00006843, WALNUT_00006868, WALNUT_00006906, WALNUT_00006986, WALNUT_00007024, WALNUT_00007051, WALNUT_00007060, WALNUT_00007073, WALNUT_00007121, WALNUT_00007125, WALNUT_00007173,
WALNUT_00007223, WALNUT_00007243, WALNUT_00007255, WALNUT_00007274, WALNUT_00007278, WALNUT_00007450, WALNUT_00007482, WALNUT_00007485, WALNUT_00007510, WALNUT_00007574, WALNUT_00007590, WALNUT_00007621, WALNUT_00007644, WALNUT_00007686, WALNUT_00007715, WALNUT_00007723, WALNUT_00007734, WALNUT_00007815, WALNUT_00007896, WALNUT_00007928, WALNUT_00007979, WALNUT_00008016, WALNUT_00008042, WALNUT_00008120, WALNUT_00008304,
WALNUT_00008329, WALNUT_00008358, WALNUT_00008479, WALNUT_00008495, WALNUT_00008617, WALNUT_00008658, WALNUT_00008687, WALNUT_00008704, WALNUT_00008760, WALNUT_00008780, WALNUT_00008808, WALNUT_00008881, WALNUT_00008906, WALNUT_00008943, WALNUT_00009059, WALNUT_00009192, WALNUT_00009215, WALNUT_00009250, WALNUT_00009328, WALNUT_00009368, WALNUT_00009393, WALNUT_00009398, WALNUT_00009484, WALNUT_00009488, WALNUT_00009596,
WALNUT_00009614, WALNUT_00009641, WALNUT_00009709, WALNUT_00009794, WALNUT_00009796, WALNUT_00009826, WALNUT_00009901, WALNUT_00009903, WALNUT_00009907, WALNUT_00009932, WALNUT_00009936, WALNUT_00009954, WALNUT_00010126, WALNUT_00010141, WALNUT_00010179, WALNUT_00010196, WALNUT_00010255, WALNUT_00010499, WALNUT_00010524, WALNUT_00010535, WALNUT_00010570, WALNUT_00010592, WALNUT_00010597, WALNUT_00010613, WALNUT_00010621,
WALNUT_00010664, WALNUT_00010665, WALNUT_00010685, WALNUT_00010709, WALNUT_00010711, WALNUT_00010718, WALNUT_00010732, WALNUT_00010764, WALNUT_00010810, WALNUT_00010823, WALNUT_00010868, WALNUT_00010882, WALNUT_00010886, WALNUT_00010893, WALNUT_00010985, WALNUT_00010991, WALNUT_00011082, WALNUT_00011107, WALNUT_00011143, WALNUT_00011162, WALNUT_00011344, WALNUT_00011357, WALNUT_00011404, WALNUT_00011465, WALNUT_00011504,
WALNUT_00011651, WALNUT_00011706, WALNUT_00011718, WALNUT_00011837, WALNUT_00011888, WALNUT_00011932, WALNUT_00011938, WALNUT_00011995, WALNUT_00012050, WALNUT_00012060, WALNUT_00012063, WALNUT_00012256, WALNUT_00012289, WALNUT_00012457, WALNUT_00012497, WALNUT_00012522, WALNUT_00012563, WALNUT_00012787, WALNUT_00012792, WALNUT_00012834, WALNUT_00012847, WALNUT_00012850, WALNUT_00012877, WALNUT_00012926, WALNUT_00012928,
WALNUT_00012959, WALNUT_00012960, WALNUT_00012978, WALNUT_00013014, WALNUT_00013039, WALNUT_00013040, WALNUT_00013065, WALNUT_00013092, WALNUT_00013095, WALNUT_00013221, WALNUT_00013258, WALNUT_00013355, WALNUT_00013372, WALNUT_00013394, WALNUT_00013479, WALNUT_00013485, WALNUT_00013628, WALNUT_00013655, WALNUT_00013669, WALNUT_00013813, WALNUT_00013828, WALNUT_00013893, WALNUT_00013982, WALNUT_00014024, WALNUT_00014137,
WALNUT_00014191, WALNUT_00014420, WALNUT_00014467, WALNUT_00014488, WALNUT_00014510, WALNUT_00014539, WALNUT_00014634, WALNUT_00014716, WALNUT_00014758, WALNUT_00014812, WALNUT_00014820, WALNUT_00014838, WALNUT_00014843, WALNUT_00014877, WALNUT_00014893, WALNUT_00014944, WALNUT_00015009, WALNUT_00015045, WALNUT_00015079, WALNUT_00015111, WALNUT_00015154, WALNUT_00015240, WALNUT_00015385, WALNUT_00015394, WALNUT_00015541,
WALNUT_00015572, WALNUT_00015620, WALNUT_00015623, WALNUT_00015668, WALNUT_00015719, WALNUT_00015736, WALNUT_00015754, WALNUT_00015877, WALNUT_00015962, WALNUT_00016251, WALNUT_00016300, WALNUT_00016317, WALNUT_00016338, WALNUT_00016385, WALNUT_00016427, WALNUT_00016479, WALNUT_00016513, WALNUT_00016528, WALNUT_00016567, WALNUT_00016618, WALNUT_00016645, WALNUT_00016646, WALNUT_00016655, WALNUT_00016756, WALNUT_00016770,
WALNUT_00016852, WALNUT_00016932, WALNUT_00016954, WALNUT_00017200, WALNUT_00017289, WALNUT_00017374, WALNUT_00017454, WALNUT_00017477, WALNUT_00017496, WALNUT_00017517, WALNUT_00017549, WALNUT_00017557, WALNUT_00017600, WALNUT_00017807, WALNUT_00017926, WALNUT_00017964, WALNUT_00017995, WALNUT_00018038, WALNUT_00018073, WALNUT_00018233, WALNUT_00018418, WALNUT_00018428, WALNUT_00018489, WALNUT_00018518, WALNUT_00018587,
WALNUT_00018593, WALNUT_00018764, WALNUT_00018903, WALNUT_00018976, WALNUT_00019021, WALNUT_00019029, WALNUT_00019104, WALNUT_00019206, WALNUT_00019315, WALNUT_00019378, WALNUT_00019521, WALNUT_00019581, WALNUT_00019600, WALNUT_00019688, WALNUT_00019790, WALNUT_00019830, WALNUT_00019842, WALNUT_00019959, WALNUT_00019979, WALNUT_00020031, WALNUT_00020045, WALNUT_00020078, WALNUT_00020156, WALNUT_00020159, WALNUT_00020198,
WALNUT_00020214, WALNUT_00020236, WALNUT_00020237, WALNUT_00020243, WALNUT_00020282, WALNUT_00020359, WALNUT_00020363, WALNUT_00020477, WALNUT_00020624, WALNUT_00020831, WALNUT_00020844, WALNUT_00020848, WALNUT_00020868, WALNUT_00020920, WALNUT_00020936, WALNUT_00020963, WALNUT_00021043, WALNUT_00021121, WALNUT_00021235, WALNUT_00021266, WALNUT_00021472, WALNUT_00021503, WALNUT_00021514, WALNUT_00021570, WALNUT_00021836,
WALNUT_00021899, WALNUT_00021931, WALNUT_00022069, WALNUT_00022093, WALNUT_00022179, WALNUT_00022334, WALNUT_00022345, WALNUT_00022386, WALNUT_00022460, WALNUT_00022469, WALNUT_00022524, WALNUT_00022558, WALNUT_00022736, WALNUT_00022760, WALNUT_00022805, WALNUT_00022812, WALNUT_00022852, WALNUT_00022873, WALNUT_00023006, WALNUT_00023026, WALNUT_00023046, WALNUT_00023096, WALNUT_00023150, WALNUT_00023164, WALNUT_00023220,
WALNUT_00023345, WALNUT_00023509, WALNUT_00023526, WALNUT_00023578, WALNUT_00023719, WALNUT_00023788, WALNUT_00023798, WALNUT_00023857, WALNUT_00023925, WALNUT_00023991, WALNUT_00024015, WALNUT_00024079, WALNUT_00024081, WALNUT_00024091, WALNUT_00024129, WALNUT_00024142, WALNUT_00024156, WALNUT_00024164, WALNUT_00024166, WALNUT_00024171, WALNUT_00024214, WALNUT_00024268, WALNUT_00024337, WALNUT_00024531, WALNUT_00024535,
WALNUT_00024636, WALNUT_00024649, WALNUT_00024658, WALNUT_00024701, WALNUT_00024716, WALNUT_00024718, WALNUT_00024721, WALNUT_00024734, WALNUT_00024841, WALNUT_00024856, WALNUT_00025128, WALNUT_00025195, WALNUT_00025197, WALNUT_00025207, WALNUT_00025218, WALNUT_00025222, WALNUT_00025268, WALNUT_00025273, WALNUT_00025276, WALNUT_00025279, WALNUT_00025289, WALNUT_00025322, WALNUT_00025491, WALNUT_00025517, WALNUT_00025586,
WALNUT_00025660, WALNUT_00025665, WALNUT_00025670, WALNUT_00025698, WALNUT_00025764, WALNUT_00025915, WALNUT_00025926, WALNUT_00025929, WALNUT_00025932, WALNUT_00025938, WALNUT_00025978, WALNUT_00025987, WALNUT_00026087, WALNUT_00026120, WALNUT_00026290, WALNUT_00026360, WALNUT_00026407, WALNUT_00026467, WALNUT_00026525, WALNUT_00026548, WALNUT_00026598, WALNUT_00026675, WALNUT_00026676, WALNUT_00026695, WALNUT_00026738,
WALNUT_00026823, WALNUT_00026845, WALNUT_00026866, WALNUT_00026950, WALNUT_00026988, WALNUT_00027033, WALNUT_00027046, WALNUT_00027055, WALNUT_00027166, WALNUT_00027169, WALNUT_00027200, WALNUT_00027279, WALNUT_00027280, WALNUT_00027408, WALNUT_00027420, WALNUT_00027466, WALNUT_00027523, WALNUT_00027557, WALNUT_00027662, WALNUT_00027734, WALNUT_00027735, WALNUT_00027786, WALNUT_00027900, WALNUT_00027972, WALNUT_00027974,
WALNUT_00027982, WALNUT_00027989, WALNUT_00028078, WALNUT_00028105, WALNUT_00028117, WALNUT_00028146, WALNUT_00028222, WALNUT_00028244, WALNUT_00028366, WALNUT_00028495, WALNUT_00028554, WALNUT_00028779, WALNUT_00028817, WALNUT_00029014, WALNUT_00029043, WALNUT_00029050, WALNUT_00029052, WALNUT_00029082, WALNUT_00029096, WALNUT_00029117, WALNUT_00029142, WALNUT_00029201, WALNUT_00029266, WALNUT_00029400, WALNUT_00029457,
WALNUT_00029473, WALNUT_00029634, WALNUT_00029825, WALNUT_00029839, WALNUT_00029884, WALNUT_00029900, WALNUT_00029908, WALNUT_00029949, WALNUT_00029996, WALNUT_00029998, WALNUT_00030012, WALNUT_00030026, WALNUT_00030056, WALNUT_00030060, WALNUT_00030145, WALNUT_00030273, WALNUT_00030447, WALNUT_00030589, WALNUT_00030648, WALNUT_00030655, WALNUT_00030695, WALNUT_00030745, WALNUT_00030775, WALNUT_00030835, WALNUT_00031015,
WALNUT_00031044, WALNUT_00031075, WALNUT_00031080, WALNUT_00031123, WALNUT_00031279, WALNUT_00031376, WALNUT_00031380, WALNUT_00031389, WALNUT_00031393, WALNUT_00031399, WALNUT_00031454, WALNUT_00031507, WALNUT_00031615, WALNUT_00031736, WALNUT_00031765, WALNUT_00031849, WALNUT_00031884, WALNUT_00031892, WALNUT_00032010, WALNUT_00032042, WALNUT_00032402
